1,2-propanediol degradation in Desulfosporosinus acidiphilus SJ4

Class: Polyol metabolism. Proteins placed by automatic annotation (unreviewed entries).

Member: phosphate propanoyltransferase (EC 2.3.1.222). Genes: Desaci_1583 (I4D463), Desaci_3727 (I4D9Y4)
  propanoyl-CoA + phosphate = propanoyl phosphate + CoA [RHEA:28046]
